Isopentenyl diphosphate biosynthesis via DXP pathway in Antarctobacter aquimaris

Class: Isoprenoid biosynthesis. Proteins placed by automatic annotation (unreviewed entries).

Sub-pathway: isopentenyl diphosphate from 1-deoxy-D-xylulose 5-phosphate
Step 1 of 6: 1-deoxy-D-xylulose-5-phosphate reductoisomerase (EC 1.1.1.267). Genes: dxr_1 (MAA8898_00621, A0A238JYJ3)
  2-C-methyl-D-erythritol 4-phosphate + NADP(+) = 1-deoxy-D-xylulose 5-phosphate + NADPH + H(+) [RHEA:13717]
Step 3 of 6: 4-(cytidine 5'-diphospho)-2-C-methyl-D-erythritol kinase (EC 2.7.1.148). Genes: ispE (MAA8898_01271, A0A238K790)
  4-CDP-2-C-methyl-D-erythritol + ATP = 4-CDP-2-C-methyl-D-erythritol 2-phosphate + ADP + H(+) [RHEA:18437]
Step 4 of 6: 2-C-methyl-D-erythritol 2,4-cyclodiphosphate synthase (EC 4.6.1.12); 2-C-methyl-D-erythritol 4-phosphate cytidylyltransferase (EC 2.7.7.60). Genes: ispDF (MAA8898_00800, A0A238K037)
  4-CDP-2-C-methyl-D-erythritol 2-phosphate = 2-C-methyl-D-erythritol 2,4-cyclic diphosphate + CMP [RHEA:23864]
  2-C-methyl-D-erythritol 4-phosphate + CTP + H(+) = 4-CDP-2-C-methyl-D-erythritol + diphosphate [RHEA:13429]
Step 5 of 6: (E)-4-hydroxy-3-methylbut-2-enyl-diphosphate synthase (flavodoxin) (EC 1.17.7.3). Genes: ispG (MAA8898_03066, A0A238KPM2)
  (2E)-4-hydroxy-3-methylbut-2-enyl diphosphate + oxidized [flavodoxin] + H2O + 2 H(+) = 2-C-methyl-D-erythritol 2,4-cyclic diphosphate + reduced [flavodoxin] [RHEA:43604]
Step 6 of 6: 4-hydroxy-3-methylbut-2-enyl diphosphate reductase (EC 1.17.7.4). Genes: ispH (MAA8898_02171, A0A238KEI1)
  isopentenyl diphosphate + 2 oxidized [2Fe-2S]-[ferredoxin] + H2O = (2E)-4-hydroxy-3-methylbut-2-enyl diphosphate + 2 reduced [2Fe-2S]-[ferredoxin] + 2 H(+) [RHEA:24488]
  dimethylallyl diphosphate + 2 oxidized [2Fe-2S]-[ferredoxin] + H2O = (2E)-4-hydroxy-3-methylbut-2-enyl diphosphate + 2 reduced [2Fe-2S]-[ferredoxin] + 2 H(+) [RHEA:24825]
